Peptidoglycan biosynthesis in Sphingomonas lutea

Class: Cell wall biogenesis. Proteins placed by automatic annotation (unreviewed entries).

Member: D-alanine--D-alanine ligase (EC 6.3.2.4). Genes: ddl (H9L13_12045, A0A7G9SHJ5)
  2 D-alanine + ATP = D-alanyl-D-alanine + ADP + phosphate + H(+) [RHEA:11224]
Member: UDP-N-acetylmuramate dehydrogenase (EC 1.3.1.98). Genes: murB (H9L13_12050, A0A7G9SLD8)
  UDP-N-acetyl-alpha-D-muramate + NADP(+) = UDP-N-acetyl-3-O-(1-carboxyvinyl)-alpha-D-glucosamine + NADPH + H(+) [RHEA:12248]
Member: glutamate racemase (EC 5.1.1.3). Genes: murI (H9L13_09125, A0A7G9SG45)
  L-glutamate = D-glutamate [RHEA:12813]
Member: UDP-N-acetylmuramoyl-L-alanine--D-glutamate ligase (EC 6.3.2.9). Genes: murD (H9L13_12070, A0A7G9SHJ9)
  UDP-N-acetyl-alpha-D-muramoyl-L-alanine + D-glutamate + ATP = UDP-N-acetyl-alpha-D-muramoyl-L-alanyl-D-glutamate + ADP + phosphate + H(+) [RHEA:16429]
Member: UDP-N-acetylglucosamine 1-carboxyvinyltransferase (EC 2.5.1.7). Genes: murA (H9L13_12400, A0A7G9SHP9)
  phosphoenolpyruvate + UDP-N-acetyl-alpha-D-glucosamine = UDP-N-acetyl-3-O-(1-carboxyvinyl)-alpha-D-glucosamine + phosphate [RHEA:18681]
Member: UDP-N-acetylmuramate--L-alanine ligase (EC 6.3.2.8). Genes: murC (H9L13_12055, A0A7G9SHJ6)
  UDP-N-acetyl-alpha-D-muramate + L-alanine + ATP = UDP-N-acetyl-alpha-D-muramoyl-L-alanine + ADP + phosphate + H(+) [RHEA:23372]
Member: UDP-N-acetylmuramoyl-L-alanyl-D-glutamate--2,6-diaminopimelate ligase (EC 6.3.2.13). Genes: murE (H9L13_12085, A0A7G9SHK2)
  UDP-N-acetyl-alpha-D-muramoyl-L-alanyl-D-glutamate + meso-2,6-diaminopimelate + ATP = UDP-N-acetyl-alpha-D-muramoyl-L-alanyl-gamma-D-glutamyl-meso-2,6-diaminopimelate + ADP + phosphate + H(+) [RHEA:23676]
Member: peptidoglycan glycosyltransferase (EC 2.4.99.28). Genes: rodA (H9L13_06890, A0A7G9SF32), mtgA (H9L13_08225, A0A7G9SFQ2), H9L13_01575 (A0A7G9SIJ0), H9L13_03655 (A0A7G9SKY6)
  [GlcNAc-(1->4)-Mur2Ac(oyl-L-Ala-gamma-D-Glu-L-Lys-D-Ala-D-Ala)](n)-di-trans,octa-cis-undecaprenyl diphosphate + beta-D-GlcNAc-(1->4)-Mur2Ac(oyl-L-Ala-gamma-D-Glu-L-Lys-D-Ala-D-Ala)-di-trans,octa-cis-undecaprenyl diphosphate = [GlcNAc-(1->4)-Mur2Ac(oyl-L-Ala-gamma-D-Glu-L-Lys-D-Ala-D-Ala)](n+1)-di-trans,octa-cis-undecaprenyl diphosphate + di-trans,octa-cis-undecaprenyl diphosphate + H(+) [RHEA:23708]
Member: UDP-N-acetylmuramoyl-tripeptide--D-alanyl-D-alanine ligase (EC 6.3.2.10). Genes: murF (H9L13_12080, A0A7G9SHK1)
  D-alanyl-D-alanine + UDP-N-acetyl-alpha-D-muramoyl-L-alanyl-gamma-D-glutamyl-meso-2,6-diaminopimelate + ATP = UDP-N-acetyl-alpha-D-muramoyl-L-alanyl-gamma-D-glutamyl-meso-2,6-diaminopimeloyl-D-alanyl-D-alanine + ADP + phosphate + H(+) [RHEA:28374]
Member: phospho-N-acetylmuramoyl-pentapeptide-transferase (EC 2.7.8.13). Genes: mraY (H9L13_12075, A0A7G9SHK0)
  UDP-N-acetyl-alpha-D-muramoyl-L-alanyl-gamma-D-glutamyl-meso-2,6-diaminopimeloyl-D-alanyl-D-alanine + di-trans,octa-cis-undecaprenyl phosphate = di-trans,octa-cis-undecaprenyl diphospho-N-acetyl-alpha-D-muramoyl-L-alanyl-D-glutamyl-meso-2,6-diaminopimeloyl-D-alanyl-D-alanine + UMP [RHEA:28386]
Member: undecaprenyldiphospho-muramoylpentapeptide beta-N-acetylglucosaminyltransferase (EC 2.4.1.227). Genes: murG (H9L13_12060, A0A7G9SHJ7)
  di-trans,octa-cis-undecaprenyl diphospho-N-acetyl-alpha-D-muramoyl-L-alanyl-D-glutamyl-meso-2,6-diaminopimeloyl-D-alanyl-D-alanine + UDP-N-acetyl-alpha-D-glucosamine = di-trans,octa-cis-undecaprenyl diphospho-[N-acetyl-alpha-D-glucosaminyl-(1->4)]-N-acetyl-alpha-D-muramoyl-L-alanyl-D-glutamyl-meso-2,6-diaminopimeloyl-D-alanyl-D-alanine + UDP + H(+) [RHEA:31227]
Other members. Genes: H9L13_07340 (A0A7G9SFA6), H9L13_08030 (A0A7G9SFM1), H9L13_08390 (A0A7G9SFS8), murJ (H9L13_09035, A0A7G9SG31), H9L13_09410 (A0A7G9SG95), H9L13_09880 (A0A7G9SGH4), H9L13_10320 (A0A7G9SGP6), H9L13_10420 (A0A7G9SGR5), H9L13_10425 (A0A7G9SGR6), H9L13_10845 (A0A7G9SGY9), H9L13_12190 (A0A7G9SHM1), H9L13_02650 (A0A7G9SJ22), H9L13_03470 (A0A7G9SJG0), H9L13_08850 (A0A7G9SL77)
